Heme O biosynthesis in Nocardioides dokdonensis FR1436

Class: Porphyrin-containing compound metabolism. Proteins placed by automatic annotation (unreviewed entries).

Sub-pathway: heme O from protoheme
Step 1 of 1: heme o synthase (EC 2.5.1.141). Genes: ctaB (I601_3423, A0A1A9GNE4)
  heme b + (2E,6E)-farnesyl diphosphate + H2O = Fe(II)-heme o + diphosphate [RHEA:28070]
